A KEGG organism pathway
Organism: Lutzomyia longipalpis (Eukaryotes > Animals > Insects > Diptera)
Genes are placed on KEGG's reference pathway by orthology. The organism may not use every step.
Only part of this genome's gene assignments is listed here.

Reactions
* 3-Methyl-2-oxobutanoic acid => L-Valine. L-Valine + 2-Oxoglutarate <=> 3-Methyl-2-oxobutanoic acid + L-Glutamate (R01214, EC 2.6.1.42). Catalysed by branched-chain amino acid aminotransferase: Bcat (129790271).
* (S)-3-Methyl-2-oxopentanoic acid => L-Isoleucine. L-Isoleucine + 2-Oxoglutarate <=> (S)-3-Methyl-2-oxopentanoic acid + L-Glutamate (R02199, EC 2.6.1.42). Catalysed by branched-chain amino acid aminotransferase: Bcat.
* L-Threonine => 2-Oxobutanoate. L-Threonine <=> 2-Oxobutanoate + Ammonia (R00996, EC 4.3.1.19). Catalysed by threonine dehydratase: 129787175.
* L-Leucine <=> 4-Methyl-2-oxopentanoate. L-Leucine + 2-Oxoglutarate <=> 4-Methyl-2-oxopentanoate + L-Glutamate (R01090, EC 2.6.1.42). Catalysed by branched-chain amino acid aminotransferase: Bcat.

This pathway is Valine, leucine and isoleucine biosynthesis - Lutzomyia longipalpis.
KEGG pathway lll00290
Class: Metabolism > Amino acid metabolism
